Pathway: RNA degradation - Arthrobacter zhaoxinii
KEGG pathway azx03018
Organism: Arthrobacter zhaoxinii (Prokaryotes > Bacteria > Actinomycetota > Arthrobacter)
The steps and any description are KEGG's general ones. This genome's genes are matched to them by orthology.
Class: Genetic Information Processing > Folding, sorting and degradation

Genes
  N2K95_09865: Rne/Rng family ribonuclease [K08300; EC 3.1.26.12]
  eno (N2K95_04270): phosphopyruvate hydratase [K01689; EC 4.2.1.11]
  N2K95_05540: polyribonucleotide nucleotidyltransferase [K00962; EC 2.7.7.8]
  N2K95_12970: DEAD/DEAH box helicase [K05592; EC 5.6.2.7]
  N2K95_02050: RecQ family ATP-dependent DNA helicase [K03654; EC 5.6.2.4]
  rho (N2K95_11135): transcription termination factor Rho [K03628]
  N2K95_05615: ribonuclease J [K12574; EC 3.1.-.-]
  N2K95_07915: ribonuclease J [K12574; EC 3.1.-.-]
  dnaK (N2K95_13890): molecular chaperone DnaK [K04043]
  groL (N2K95_02815): chaperonin GroEL [K04077; EC 5.6.1.7]
  groL (N2K95_12375): chaperonin GroEL [K04077; EC 5.6.1.7]
  N2K95_12895: RNA degradosome polyphosphate kinase [K00937; EC 2.7.4.1]
  ppk2 (N2K95_03165): polyphosphate kinase 2 [K22468; EC 2.7.4.34]
  N2K95_16150: CCA tRNA nucleotidyltransferase [K00974; EC 2.7.7.72, 3.1.3.-, 3.1.4.-]
